# Amino acid metabolism > amino acid degradation > branched-chain amino acids > leucine > methylglutaconyl-CoA hydratase

Organism: Glycine max
Source: MapMan bin assignment (MapMan store resource 533)

Genes assigned to this bin (2):
- LOC100526933 (crotonase/enoyl-coenzyme A hydratase superfamily)
- LOC100306241 (probable enoyl-CoA hydratase 2, mitochondrial)

Identifier: 4.6.7.5.3
Parent bin: Amino acid metabolism > amino acid degradation > branched-chain amino acids > leucine
